Arginine biosynthesis in Acidipropionibacterium acidipropionici ATCC 4875

Genome GCF_000310065.1 (Actinomycetota); 11 of 12 orthologous groups present.

- ArgA, N-acetylglutamate synthase (COG1246; EC 2.3.1.1): PACID_RS05250 (WP_015069805.1, 128 aa)
  L-glutamate + acetyl-CoA = N-acetyl-L-glutamate + CoA + H(+)
- ArgJ, Glutamate N-acetyltransferase (ornithine transacetylase) (COG1364; EC 2.3.1.1;EC 2.3.1.35): PACID_RS09990 (WP_015070729.1, 388 aa)
  L-glutamate + acetyl-CoA = N-acetyl-L-glutamate + CoA + H(+); N(2)-acetyl-L-ornithine + L-glutamate = N-acetyl-L-glutamate + L-ornithine
- ArgB, N-acetylglutamate kinase (COG0548; EC 2.7.2.8): PACID_RS09985 (WP_015070728.1, 316 aa)
  N-acetyl-L-glutamate + ATP = N-acetyl-L-glutamyl 5-phosphate + ADP
- ArgC, N-acetyl-gamma-glutamylphosphate reductase (COG0002; EC 1.2.1.38): PACID_RS09995 (WP_041707543.1, 359 aa)
  N-acetyl-L-glutamate 5-semialdehyde + phosphate + NADP(+) = N-acetyl-L-glutamyl 5-phosphate + NADPH + H(+)
- ArgD, Acetylornithine aminotransferase (COG0160; EC 2.6.1.11): PACID_RS05825 (WP_015069917.1, 443 aa), PACID_RS15260 (WP_015071779.1, 433 aa)
  N(2)-acetyl-L-ornithine + 2-oxoglutarate = N-acetyl-L-glutamate 5-semialdehyde + L-glutamate
- ArgD, Acetylornithine aminotransferase (COG4992; EC 2.6.1.11;EC 2.6.1.17): PACID_RS01775 (WP_015069129.1, 426 aa), PACID_RS08480 (WP_015070434.1, 404 aa), PACID_RS09980 (WP_015070727.1, 412 aa), PACID_RS11950 (WP_015071109.1, 408 aa)
  N(2)-acetyl-L-ornithine + 2-oxoglutarate = N-acetyl-L-glutamate 5-semialdehyde + L-glutamate; N-succinyl-(2S,6S)-2,6-diaminopimelate + 2-oxoglutarate = (S)-2-succinylamino-6-oxoheptanedioate + L-glutamate
- ArgE, Acetylornithine deacetylase (COG0624; EC 3.5.1.16): PACID_RS01510 (WP_015069076.1, 367 aa), PACID_RS01670 (WP_015069108.1, 437 aa), PACID_RS02065 (WP_015069182.1, 446 aa), PACID_RS02740 (WP_015069312.1, 442 aa), PACID_RS05725 (WP_028701650.1, 359 aa), PACID_RS10330 (WP_015070793.1, 450 aa), PACID_RS13290 (WP_041707603.1, 447 aa), PACID_RS15240 (WP_015071775.1, 397 aa)
  N(2)-acetyl-L-ornithine + H2O = L-ornithine + acetate
- CarB, Carbamoylphosphate synthase large subunit (COG0458; EC 6.3.5.5): PACID_RS07420 (WP_015070228.1, 1062 aa)
  hydrogencarbonate + L-glutamine + 2 ATP + H2O = carbamoyl phosphate + L-glutamate + 2 ADP + phosphate + 2 H(+)
- ArgF, Ornithine carbamoyltransferase (COG0078; EC 2.1.3.3): PACID_RS09975 (WP_015070726.1, 310 aa)
  carbamoyl phosphate + L-ornithine = L-citrulline + phosphate + H(+)
- ArgG, Argininosuccinate synthase (COG0137; EC 6.3.4.5): PACID_RS15085 (WP_175419134.1, 475 aa)
  L-citrulline + L-aspartate + ATP = 2-(N(omega)-L-arginino)succinate + AMP + diphosphate + H(+)
- ArgH, Argininosuccinate lyase (COG0165; EC 4.3.2.1): PACID_RS09970 (WP_015070725.1, 476 aa)
  2-(N(omega)-L-arginino)succinate = fumarate + L-arginine
Not found in this genome: CarA (COG0505)
